EMBL GEMs Pleomorphomonas oryzae DSM 16300: Transport, Outer Membrane Porin
Organism: Pleomorphomonas oryzae DSM 16300
106 reactions and 4 genes.
The model file names no subsystems; reactions are grouped by the subsystem or pathway that their identifiers have in BiGG, VMH, KEGG or MetaCyc, so a group may be only a fragment of its pathway.

1. 23cAMP transport via diffusion (extracellular to periplasm) (23CAMPtex)
   2',3'-Cyclic AMP [extracellular space] <-> 2',3'-Cyclic AMP [periplasm]

2. 23cCMP transport via diffusion (extracellular to periplasm) (23CCMPtex)
   2',3'-Cyclic CMP [extracellular space] <-> 2',3'-Cyclic CMP [periplasm]

3. 23cGMP transport via diffusion (extracellular to periplasm) (23CGMPtex)
   2',3'-Cyclic GMP [extracellular space] <-> 2',3'-Cyclic GMP [periplasm]

4. 23cUMP transport via diffusion (extracellular to periplasm) (23CUMPtex)
   2',3'-Cyclic UMP [extracellular space] <-> 2',3'-Cyclic UMP [periplasm]

5. D Glycerate 2 phosphate transport via diffusion extracellular to periplasm (2PGtex)
   D-Glycerate 2-phosphate [extracellular space] <-> D-Glycerate 2-phosphate [periplasm]
   Genes: WP_026790810.1

6. 3 hydroxyphenylacetic acid transport via diffusion extracellular to periplasm (3hoxpactex)
   3 Hydroxyphenylacetic acid [extracellular space] <-> 3 Hydroxyphenylacetic acid [periplasm]
   Genes: WP_026790810.1 or WP_026793276.1

7. 3 Phospho D glycerate transport via diffusion extracellular to periplasm (3PGtex)
   3-Phospho-D-glycerate [extracellular space] <-> 3-Phospho-D-glycerate [periplasm]
   Genes: WP_026790810.1

8. 5-Dehydro-D-gluconate transport via diffusion (extracellular to periplasm) (5DGLCNtex)
   5-Dehydro-D-gluconate [extracellular space] <-> 5-Dehydro-D-gluconate [periplasm]

9. Cisaconitat transport via diffusion extracellular to periplasm (ACONCtex)
   Cis-Aconitate [extracellular space] <-> Cis-Aconitate [periplasm]
   Genes: WP_026790810.1

10. Acetate transport via diffusion (extracellular to periplasm) (ACtex)
   Acetate [extracellular space] <-> Acetate [periplasm]
   Genes: WP_026791728.1

11. Agmatine transport via diffusion (extracellular to periplasm) (AGMtex)
   Agmatine [extracellular space] <-> Agmatine [periplasm]

12. Allose transport via diffusion (extracellular to periplasm) (ALLtex)
   D-Allose [extracellular space] <-> D-Allose [periplasm]

13. L-asparagine transport via diffusion (extracellular to periplasm) (ASNtex)
   L-Asparagine [extracellular space] <-> L-Asparagine [periplasm]

14. Arsenite transport via diffusion (extracellular to periplasm) (ASO3tex)
   Arsenite [extracellular space] <-> Arsenite [periplasm]

15. L-aspartate transport via diffusion (extracellular to periplasm) (ASPtex)
   L-Aspartate [extracellular space] <-> L-Aspartate [periplasm]

16. Butanesulfonate transport via diffusion (extracellular to periplasm) (BUTSO3tex)
   Butanesulfonate [extracellular space] <-> Butanesulfonate [periplasm]
   Genes: WP_026791728.1

17. Butyrate transport via diffusion (extracellular to periplasm) (BUTtex)
   Butyrate (n-C4:0) [extracellular space] <-> Butyrate (n-C4:0) [periplasm]
   Genes: WP_026791728.1

18. Calcium (Ca+2) transport via diffusion (extracellular to periplasm) (CA2tex), EC 3.6.3.8
   Calcium [extracellular space] <-> Calcium [periplasm]
   Genes: WP_026791728.1

19. Cadmium (Cd+2) transport via diffusion (extracellular to periplasm) (CD2tex)
   Cadmium [extracellular space] <-> Cadmium [periplasm]
   Genes: WP_026791728.1

20. L-Cysteinylglycine transport via diffusion (extracellular to periplasm) (CGLYtex)
   Cys-Gly [extracellular space] <-> Cys-Gly [periplasm]

21. Choline transport via diffusion (extracellular to periplasm) (CHLtex)
   Choline [extracellular space] <-> Choline [periplasm]

22. Cellobiose transport transport via diffusion extracellular to periplasm (CLBtex)
   Cellobiose [extracellular space] <-> Cellobiose [periplasm]
   Genes: WP_026790810.1 or WP_026793276.1

23. Cellobiose transport via permease (CLBtpp)
   Cellobiose [periplasm] -> Cellobiose [cytosol]

24. Chloride (Cl-1) transport via diffusion (extracellular to periplasm) (CLtex)
   Chloride [extracellular space] <-> Chloride [periplasm]
   Genes: WP_026791728.1

25. CO2 transport via diffusion (extracellular to periplasm) (CO2tex)
   CO2 [extracellular space] <-> CO2 [periplasm]
   Genes: WP_026791728.1

26. Cobalt (Co+2) transport via diffusion (extracellular to periplasm) (COBALT2tex)
   Co2+ [extracellular space] <-> Co2+ [periplasm]
   Genes: WP_026791728.1

27. Copper (Cu+2) transport via diffusion (extracellular to periplasm) (CU2tex)
   Cu2+ [extracellular space] <-> Cu2+ [periplasm]
   Genes: WP_026791728.1

28. Copper (Cu+1) transport via diffusion (extracellular to periplasm) (CUtex)
   Cu+ [extracellular space] <-> Cu+ [periplasm]
   Genes: WP_026791728.1

29. D-Alanine transport via diffusion (extracellular to periplasm) (DALAtex)
   D-Alanine [extracellular space] <-> D-Alanine [periplasm]

30. D-arabinose transport via diffusion (extracellular to periplasm) (DARBtex)
   D Arabinose [extracellular space] <-> D Arabinose [periplasm]
   Genes: WP_026790810.1 or WP_026793276.1

31. 2-dehydro-3-deoxy-D-gluconate transport via diffusion (extracellular to periplasm) (DDGLCNtex)
   2-Dehydro-3-deoxy-D-gluconate [extracellular space] <-> 2-Dehydro-3-deoxy-D-gluconate [periplasm]

32. Deoxyribose transport via diffusion extracellular to periplasm (DRIBtex)
   Deoxyribose [extracellular space] <-> Deoxyribose [periplasm]
   Genes: WP_026790810.1

33. Ethanesulfonate transport via diffusion (extracellular to periplasm) (ETHSO3tex)
   Ethanesulfonate [extracellular space] <-> Ethanesulfonate [periplasm]
   Genes: WP_026791728.1

34. Ethanol transport via diffusion (extracellular to periplasm) (ETOHtex)
   Ethanol [extracellular space] <-> Ethanol [periplasm]
   Genes: WP_026791728.1

35. Iron (II) transport via diffusion (extracellular to periplasm) (FE2tex)
   Fe2+ [extracellular space] <-> Fe2+ [periplasm]
   Genes: WP_026791728.1

36. Iron (III) transport via diffusion (extracellular to periplasm) (FE3tex)
   Fe3+ [extracellular space] <-> Fe3+ [periplasm]
   Genes: WP_026791728.1

37. Formamide transport via diffusion extracellular to periplasm (FOAMtex)
   Formamide [extracellular space] <-> Formamide [periplasm]
   Genes: WP_026790810.1

38. Formate transport via diffusion (extracellular to periplasm) (FORtex)
   Formate [extracellular space] <-> Formate [periplasm]
   Genes: WP_026791728.1

39. Fructoselysine transporter via diffusion (extracellular) (FRULYStex)
   Fructoselysine [extracellular space] <-> Fructoselysine [periplasm]

40. Fumarate transport via diffusion (extracellular to periplasm) (FUMtex)
   Fumarate [extracellular space] <-> Fumarate [periplasm]

41. Glycero-3-phosphocholine transport via diffusion (extracellular to periplasm) (G3PCtex)
   Sn-Glycero-3-phosphocholine [extracellular space] <-> Sn-Glycero-3-phosphocholine [periplasm]

42. Glycero-3-phospho-1-inositol transport via diffusion (extracellular to periplasm) (G3PItex)
   Sn-Glycero-3-phospho-1-inositol [extracellular space] <-> Sn-Glycero-3-phospho-1-inositol [periplasm]

43. Glycerophosphserine transport via diffusion (extracellular to periplasm) (G3PStex)
   Glycerophosphoserine [extracellular space] <-> Glycerophosphoserine [periplasm]

44. D-galacturonate transport via diffusion (extracellular to periplasm) (GALURtex)
   D-Galacturonate [extracellular space] <-> D-Galacturonate [periplasm]
   Genes: WP_026791728.1

45. Glucose transport via diffusion (extracellular to periplasm) (GLCtex)
   D-Glucose [extracellular space] <-> D-Glucose [periplasm]

46. D-glucuronat transport via diffusion (extracellular to periplasm) (GLCURtex)
   D-Glucuronate [extracellular space] <-> D-Glucuronate [periplasm]
   Genes: WP_026791728.1

47. L-glutamine transport via diffusion (extracellular to periplasm) (GLNtex)
   L-Glutamine [extracellular space] <-> L-Glutamine [periplasm]

48. Glycine betaine transport via diffusion (extracellular to periplasm) (GLYBtex)
   Glycine betaine [extracellular space] <-> Glycine betaine [periplasm]

49. Glycerol-2-phosphate transport via diffusion (extracellular to periplasm) (GLYC2Ptex)
   Glycerol 2-phosphate [extracellular space] <-> Glycerol 2-phosphate [periplasm]

50. Glycerol transport via diffusion (extracellular to periplasm) (GLYCtex)
   Glycerol [extracellular space] <-> Glycerol [periplasm]
   Genes: WP_026791728.1

51. Glycine transport via diffusion (extracellular to periplasm) (GLYtex)
   Glycine [extracellular space] <-> Glycine [periplasm]

52. Guanosine transport via diffusion (extracellular to periplasm) (GSNtex)
   Guanosine [extracellular space] <-> Guanosine [periplasm]

53. H2O transport via diffusion (extracellular to periplasm) (H2Otex)
   H2O [extracellular space] <-> H2O [periplasm]
   Genes: WP_026791728.1 or WP_026792689.1 (can also be spontaneous)

54. Hydrogen transport via diffusion (extracellular to periplasm) (H2tex)
   H2 [extracellular space] <-> H2 [periplasm]
   Genes: WP_026791728.1

55. Mercury (Hg+2) transport via diffusion (extracellular to periplasm) (HG2tex)
   Hg2+ [extracellular space] <-> Hg2+ [periplasm]

56. Proton transport via diffusion (extracellular to periplasm) (Htex)
   H+ [extracellular space] <-> H+ [periplasm]
   Genes: WP_026791728.1

57. Hypoxanthine transport via diffusion (extracellular to periplasm) (HYXNtex)
   Hypoxanthine [extracellular space] <-> Hypoxanthine [periplasm]
   Genes: WP_026791728.1

58. Citrate transport via diffusion extracellular to periplasm (ICITtex)
   Isocitrate [extracellular space] <-> Isocitrate [periplasm]
   Genes: WP_026790810.1

59. L-isoleucine transport via diffusion (extracellular to periplasm) (ILEtex)
   L-Isoleucine [extracellular space] <-> L-Isoleucine [periplasm]
   Genes: WP_026791728.1

60. Indole transport via diffusion (extracellular to periplasm) (INDOLEtex)
   Indole [extracellular space] <-> Indole [periplasm]

61. Isethionate transport via diffusion (extracellular to periplasm) (ISETACtex)
   Isethionic acid [extracellular space] <-> Isethionic acid [periplasm]
   Genes: WP_026791728.1

62. Potassium transport via diffusion (extracellular to periplasm) (Ktex)
   Potassium [extracellular space] <-> Potassium [periplasm]
   Genes: WP_026791728.1

63. L-leucine transport via diffusion (extracellular to periplasm) (LEUtex)
   L-Leucine [extracellular space] <-> L-Leucine [periplasm]
   Genes: WP_026791728.1

64. L-lysine transport via diffusion (extracellular to periplasm) (LYStex)
   L-Lysine [extracellular space] <-> L-Lysine [periplasm]
   Genes: WP_026791728.1

65. L-Lyxose transport via diffusion (extracellular to periplasm) (LYXtex)
   L-Lyxose [extracellular space] <-> L-Lyxose [periplasm]

66. Melibiose transport via diffusion (extracellular to periplasm) (MELIBtex)
   Melibiose [extracellular space] <-> Melibiose [periplasm]

67. Methanol transport via diffusion (extracellular to periplasm) (MEOHtex)
   Methanol [extracellular space] <-> Methanol [periplasm]
   Genes: WP_026791728.1

68. L-methionine transport via diffusion (extracellular to periplasm) (METtex)
   L-Methionine [extracellular space] <-> L-Methionine [periplasm]

69. Magnesium (Mg+2) transport via diffusion (extracellular to periplasm) (MG2tex)
   Magnesium [extracellular space] <-> Magnesium [periplasm]
   Genes: WP_026791728.1

70. Manganese (Mn+2) transport via diffusion (extracellular to periplasm) (MNtex)
   Mn2+ [extracellular space] <-> Mn2+ [periplasm]
   Genes: WP_026791728.1

71. Molybdate transport via diffusion (extracellular to periplasm) (MOBDtex)
   Molybdate [extracellular space] <-> Molybdate [periplasm]
   Genes: WP_026791728.1

72. Methanesulfonate transport via diffusion (extracellular to periplasm) (MSO3tex)
   Methanesulfonate [extracellular space] <-> Methanesulfonate [periplasm]
   Genes: WP_026791728.1

73. Nitrious oxide transport via diffusion (extracellular to periplasm) (N2Otex)
   Nitrous oxide [extracellular space] <-> Nitrous oxide [periplasm]

74. Sodium transport via diffusion (extracellular to periplasm) (NAtex)
   Sodium [extracellular space] <-> Sodium [periplasm]
   Genes: WP_026791728.1

75. Ammonia transport via diffusion (extracellular to periplasm) (NH4tex)
   Ammonium [extracellular space] <-> Ammonium [periplasm]
   Genes: WP_026791728.1 (can also be spontaneous)

76. Nickel transport via diffusion (extracellular to periplasm) (NI2tex)
   Nickel [extracellular space] <-> Nickel [periplasm]
   Genes: WP_026791728.1

77. Nitrite transport via diffusion (extracellular to periplasm) (NO2tex)
   Nitrite [extracellular space] <-> Nitrite [periplasm]
   Genes: WP_026791728.1

78. Nitrate transport via diffusion (extracellular to periplasm) (NO3tex)
   Nitrate [extracellular space] <-> Nitrate [periplasm]
   Genes: WP_026791728.1

79. Oxaloacetate transport via diffusion extracellular to periplasm (OAAtex), EC 5.3.2.2
   Oxaloacetate [extracellular space] <-> Oxaloacetate [periplasm]
   Genes: WP_026790810.1

80. Orotate transport via diffusion (extracellular to periplasm) (OROTtex)
   Orotate [extracellular space] <-> Orotate [periplasm]

81. L-phenylalanine transport via diffusion (extracellular to periplasm) (PHEtex)
   L-Phenylalanine [extracellular space] <-> L-Phenylalanine [periplasm]

82. Phosphate transport via diffusion (extracellular to periplasm) (PItex)
   Phosphate [extracellular space] <-> Phosphate [periplasm]
   Genes: WP_026791728.1

83. Propionate transport via diffusion (PPAtex)
   Propionate (n-C3:0) [extracellular space] <-> Propionate (n-C3:0) [periplasm]
   Genes: WP_026791728.1

84. 3-phenylpropionate transport via diffusion (extracellular to periplasm) (PPPNtex)
   Phenylpropanoate [extracellular space] <-> Phenylpropanoate [periplasm]

85. L-Prolinylglycine transport via diffusion (extracellular to periplasm) (PROGLYtex)
   L-Prolinylglycine [extracellular space] <-> L-Prolinylglycine [periplasm]

86. Pyridoxamine transport via diffusion (extracellular) (PYDAMtex)
   Pyridoxamine [extracellular space] <-> Pyridoxamine [periplasm]

87. Pyruvate transport via diffusion (extracellular to periplasm) (PYRtex)
   Pyruvate [extracellular space] <-> Pyruvate [periplasm]
   Genes: WP_026791728.1

88. Raffinose transport transport via diffusion extracellular to periplasm (RAFFtex)
   Raffinose [extracellular space] <-> Raffinose [periplasm]
   Genes: WP_026790810.1 or WP_026793276.1

89. Ribose transport via diffusion (extracellular to periplasm) (RIBtex)
   D-Ribose [extracellular space] <-> D-Ribose [periplasm]

90. Salicin transport transport via diffusion extracellular to periplasm (SALCNtex)
   Salicin [extracellular space] <-> Salicin [periplasm]
   Genes: WP_026790810.1 or WP_026793276.1

91. L-serine transport via diffusion (extracellular to periplasm) (SERtex)
   L-Serine [extracellular space] <-> L-Serine [periplasm]

92. Sulfite transport via diffusion (extracellular to periplasm) (SO3tex)
   Sulfite [extracellular space] <-> Sulfite [periplasm]
   Genes: WP_026791728.1

93. Sulfate transport via diffusion (extracellular to periplasm) (SO4tex)
   Sulfate [extracellular space] <-> Sulfate [periplasm]
   Genes: WP_026791728.1

94. Sucrose transport transport via diffusion (extracellular to periplasm) (SUCRtex)
   Sucrose [extracellular space] <-> Sucrose [periplasm]

95. Sulfoaceate transport via diffusion (extracellular to periplasm) (SULFACtex)
   Sulfoacetate [extracellular space] <-> Sulfoacetate [periplasm]
   Genes: WP_026791728.1

96. D Tagatose transport via diffusion extracellular to periplasm (TAGtex)
   D-Tagatose [extracellular space] <-> D-Tagatose [periplasm]
   Genes: WP_026790810.1

97. D-tartrate transport via diffusion (extracellular to periplasm) (TARTRDtex)
   D-tartrate [extracellular space] <-> D-tartrate [periplasm]

98. Taurine transport via diffusion (extracellular to periplasm) (TAURtex)
   Taurine [extracellular space] <-> Taurine [periplasm]
   Genes: WP_026791728.1

99. Tetrathionate transport via diffusion extracellular to periplasm (TETtex)
   Tetrathionate [extracellular space] <-> Tetrathionate [periplasm]
   Genes: WP_026790810.1

100. L-tryptophan transport via diffusion (extracellular to periplasm) (TRPtex)
   L-Tryptophan [extracellular space] <-> L-Tryptophan [periplasm]

101. Thiosulfate transport via diffusion (extracellular to periplasm) (TSULtex)
   Thiosulfate [extracellular space] <-> Thiosulfate [periplasm]
   Genes: WP_026791728.1

102. L-tyrosine transport via diffusion (extracellular to periplasm) (TYRtex)
   L-Tyrosine [extracellular space] <-> L-Tyrosine [periplasm]

103. Uracil transport via diffusion (extracellular to periplasm) (URAtex)
   Uracil [extracellular space] <-> Uracil [periplasm]

104. L-valine transport via diffusion (extracellular to periplasm) (VALtex)
   L-Valine [extracellular space] <-> L-Valine [periplasm]
   Genes: WP_026791728.1

105. D-xylose transport via diffusion (extracellular to periplasm) (XYLtex)
   D-Xylose [extracellular space] <-> D-Xylose [periplasm]

106. Zinc (Zn+2) transport via diffusion (extracellular to periplasm) (Zn2tex)
   Zinc [extracellular space] <-> Zinc [periplasm]
   Genes: WP_026791728.1